Pathway: Mucin type O-glycan biosynthesis - Mus musculus (house mouse)
KEGG pathway mmu00512
Organism: Mus musculus (house mouse) (Eukaryotes > Animals > Mammals > Rodents)
Class: Metabolism > Glycan biosynthesis and metabolism

O-glycans are a class of glycans that modify serine or threonine residues of proteins. Biosynthesis of O-glycans starts from the transfer of N-acetylgalactosamine (GalNAc) to serine or threonine. The first GalNAc may be extended with sugars including galactose, N-acetylglucosamine, fucose, or sialic acid, but not mannose, glucose, or xylose. Depending on the sugars added, there are four common O-glycan core structures, cores 1 through 4, and an additional four, cores 5 though 8. Mucins are highly O-glycosylated glycoproteins ubiquitous in mucous secretions on cell surfaces and in body fluids. Mucin O-glycans can be branched, and many sugars or groups of sugars are antigenic. Important modifications of mucin O-glycans include O-acetylation of sialic acid and O-sulfation of galactose and N-acetylglucosamine.

## O-glycan biosynthesis, mucin type core (module M00056, complete in this genome)
(1) [Protein]-L-serine + UDP-N-acetyl-D-galactosamine => Tn antigen. UDP-N-acetyl-D-galactosamine + [Protein]-L-serine <=> UDP + Tn antigen (R05907, EC 2.4.1.41). Catalysed by polypeptide N-acetylgalactosaminyltransferase: Galnt2 (108148), Galnt7 (108150), Galnt16 (108760), Galnt1 (14423), Galnt3 (14425), Galnt4 (14426), Galnt10 (171212), Galnt6 (207839), Galnt17 (212996), Galnt12 (230145), Galnt11 (231050), Galnt18 (233733), Galnt5 (241391), Galntl6 (270049), Galnt13 (271786), Galntl5 (67909), Galnt14 (71685), Galnt15 (78754).
(2) Tn antigen => Thomsen-Friedenreich antigen. UDP-D-galactose + Tn antigen <=> UDP + Thomsen-Friedenreich antigen (R05908, EC 2.4.1.122). Catalysed by glycoprotein-N-acetylgalactosamine 3-beta-galactosyltransferase: C1galt1 (94192); C1GALT1-specific chaperone 1: C1galt1c1 (59048).
(3) Thomsen-Friedenreich antigen => (Gal)1 (GalNAc)1 (GlcNAc)1 (Ser/Thr)1. UDP-N-acetyl-D-glucosamine + Thomsen-Friedenreich antigen <=> UDP + G00025 (R05912, EC 2.4.1.102). Catalysed by beta-1,3-galactosyl-O-glycosyl-glycoprotein beta-1,6-N-acetylglucosaminyltransferase: Gcnt1 (14537); N-acetylglucosaminyltransferase 3, mucin type: Gcnt3 (72077); beta-1,6-N-acetylglucosaminyltransferase 4: Gcnt4 (218476).
(4) From the product of step 1: Tn antigen => (GalNAc)1 (GlcNAc)1 (Ser/Thr)1. UDP-N-acetyl-D-glucosamine + Tn antigen <=> UDP + G00028 (R05909, EC 2.4.1.147). Catalysed by acetylgalactosaminyl-O-glycosyl-glycoprotein beta-1,3-N-acetylglucosaminyltransferase: B3gnt6 (272411).
(5) (GalNAc)1 (GlcNAc)1 (Ser/Thr)1 => (GalNAc)1 (GlcNAc)2 (Ser/Thr)1. UDP-N-acetyl-D-glucosamine + G00028 <=> UDP + G00029 (R05915, EC 2.4.1.148). Catalysed by N-acetylglucosaminyltransferase 3, mucin type: Gcnt3.
(6) From the product of step 1: Tn antigen => (GalNAc)1 (GlcNAc)1 (Ser/Thr)1. UDP-N-acetyl-D-glucosamine + Tn antigen <=> UDP + G00031 (R05910, EC 2.4.1.102). Catalysed by beta-1,3-galactosyl-O-glycosyl-glycoprotein beta-1,6-N-acetylglucosaminyltransferase: Gcnt1.

## Further reactions
Tn antigen => Sialyl-Tn antigen. CMP-N-acetylneuraminate + Tn antigen <=> CMP + Sialyl-Tn antigen (R05911, EC 2.4.3.3). Catalysed by alpha-N-acetylgalactosaminide alpha-2,6-sialyltransferase (sialyltransferase 7A): St6galnac1 (20445).
Thomsen-Friedenreich antigen => Sialyl T antigen. CMP-N-acetylneuraminate + Thomsen-Friedenreich antigen <=> CMP + Sialyl T antigen (R05913, EC 2.4.3.4). Catalysed by beta-galactoside alpha-2,3-sialyltransferase (sialyltransferase 4A): St3gal1 (20442); beta-galactoside alpha-2,3-sialyltransferase (sialyltransferase 4B): St3gal2 (20444).
Sialyl T antigen => (Gal)1 (GalNAc)1 (Neu5Ac)2 (Ser/Thr)1. CMP-N-acetylneuraminate + Sialyl T antigen <=> CMP + G00027 (R05914, EC 2.4.3.3, 2.4.3.7). Catalysed by N-acetylgalactosaminide alpha-2,6-sialyltransferase (sialyltransferase 7C): St6galnac3 (20447); N-acetylgalactosaminide alpha-2,6-sialyltransferase (sialyltransferase 7D): St6galnac4 (20448); alpha-N-acetylgalactosaminide alpha-2,6-sialyltransferase (sialyltransferase 7A): St6galnac1; alpha-N-acetylgalactosaminide alpha-2,6-sialyltransferase (sialyltransferase 7B): St6galnac2 (20446).
Thomsen-Friedenreich antigen => (Gal)1 (GalNAc)1 (Neu5Ac)1 (Ser/Thr)1. CMP-N-acetylneuraminate + Thomsen-Friedenreich antigen <=> CMP + G10794 (R12704, EC 2.4.3.3). Catalysed by alpha-N-acetylgalactosaminide alpha-2,6-sialyltransferase (sialyltransferase 7A): St6galnac1; alpha-N-acetylgalactosaminide alpha-2,6-sialyltransferase (sialyltransferase 7B): St6galnac2.
Thomsen-Friedenreich antigen => (Gal)1 (GalNAc)1 (GlcNAc)1 (Ser/Thr)1. UDP-N-acetyl-D-glucosamine + Thomsen-Friedenreich antigen <=> UDP + G13153 (R12705). Catalysed by beta-1,3-N-acetylglucosaminyltransferase 3: B3gnt3 (72297).
(GalNAc)1 (GlcNAc)1 (Ser/Thr)1 => (Gal)1 (GalNAc)1 (GlcNAc)1 (Ser/Thr)1. UDP-D-galactose + G00031 <=> UDP + G00032 (R07628, EC 2.4.1.-). Catalysed by beta-1,4-galactosyltransferase 5: B4galt5 (56336).

## Modules complete in this genome
O-glycan biosynthesis, mucin type core (M00056)
